Glyoxylate and dicarboxylate metabolism in Clostridium baratii 796 15
Subsystem of AGORA2 Clostridium baratii 796 15, a genome-scale metabolic model of Clostridium baratii 796 15, version 2.01. It holds 8 reactions and 6 genes.

1. Formate Dehydrogenase, EC 1.2.1.2
   Formate + NAD+ → CO2 + NADH  (cytosol)
   Genes: A1M12_RS00695

2. Glycolate oxidase, EC 1.1.3.15
   glycolate + O2 → glyoxylate + Hydrogen peroxide  (cytosol)
   Genes: unknown gene and A1M12_RS02885

3. Glyoxylate Oxidase
   glyoxylate + H2O + NAD+ → 2 H+ + NADH + oxalate(2-)  (cytosol)
   Genes: A1M12_RS05250

4. Glycolate oxidase, EC 1.1.3.15
   glycolate + Ubiquinone-8 → glyoxylate + Ubiquinol-8  (cytosol)
   Genes: unknown gene and A1M12_RS02885 and unknown gene

5. Glycolate oxidase, EC 1.1.3.15
   glycolate + Menaquinone 8 → glyoxylate + Menaquinol 8  (cytosol)
   Genes: unknown gene and A1M12_RS02885 and unknown gene

6. Glycolate oxidase, EC 1.1.3.15
   2-Demethylmenaquinone 8 + glycolate → 2-Demethylmenaquinol 8 + glyoxylate  (cytosol)
   Genes: unknown genes and A1M12_RS02885

7. lacaldehyde reductase (S-propane-1,2-diol forming), EC 1.1.1.77
   H+ + (S)-lactaldehyde + NADH ⇌ (S)-propane-1,2-diol + NAD+  (cytosol)
   Genes: A1M12_RS13640

8. L(+)-tartrate dehydratase, EC 4.2.1.32
   L-tartrate → H2O + Oxaloacetate  (cytosol)
   Genes: A1M12_RS04760 or A1M12_RS04765

Genes: A1M12_RS00695, A1M12_RS05250, A1M12_RS02885, A1M12_RS13640, A1M12_RS04760, A1M12_RS04765